# IGLV2-14
Organism: Homo sapiens
Evidence: text mining, prediction, high-throughput screens or automatic expansion of pathway diagrams; not curated as such by hand
Identifier: P01704
Protein name: Immunoglobulin lambda variable 2-14

Text-mined or predicted regulation:
1. Transcription factors without a cited paper, each regulates transcription of IGLV2-14: EGR1, ZNF263 [PAZAR, DoRothEA confidence D]